Non-phosphorylated Entner-Doudoroff pathway in Spongiibacter IMCC21906

Genome GCF_001010805.1 (Gammaproteobacteria); 5 of 11 orthologous groups present.

- Gld, Glucose 1-dehydrogenase (COG2303; EC 1.1.5.9): IMCC21906_RS04785 (WP_047011215.1, 535 aa), IMCC21906_RS08025 (WP_047013254.1, 550 aa), IMCC21906_RS15020 (WP_047012841.1, 533 aa)
- Gnl, Gluconolactonase (COG3386; EC 3.1.1.17): IMCC21906_RS00780 (WP_047010567.1, 281 aa)
- Gad, Gluconate dehydratase (COG4948; EC 4.2.1.39): IMCC21906_RS07915 (WP_047011717.1, 402 aa)
- CutA, Glyceraldehyde dehydrogenase large chain (COG1529; EC 1.2.99.8): IMCC21906_RS00135 (WP_047010457.1, 713 aa), IMCC21906_RS09605 (WP_047011985.1, 720 aa), IMCC21906_RS13940 (WP_047012679.1, 742 aa)
- CutC, Glyceraldehyde dehydrogenase small chain (COG2080; EC 1.2.99.8): IMCC21906_RS00140 (WP_047010458.1, 157 aa), IMCC21906_RS09600 (WP_047011984.1, 168 aa), IMCC21906_RS13935 (WP_047012678.1, 152 aa)
Not found in this genome: Gdh (COG1063), GntK (COG3265), GntF (COG1070), CutB (COG1319), GckA (COG2379), GarK (COG1929)
